# Stk39
Organism: Rattus norvegicus (translated from human by orthology)
Modification: phosphorylation
Evidence: text mining, prediction, high-throughput screens or automatic expansion of pathway diagrams; not curated as such by hand; the effect may be indirect
Protein name: STE20/SPS1-related proline-alanine-rich protein kinase

Proteins and sites reported downstream:
1. Slc12a3: Ser71 [REACH; PMID 26728390]
2. Slc12a5: Thr906 [REACH; PMID 24567703]; Thr1007 [REACH, Sparser; PMID 24567703, 26142773, 29092909, 30842727, 32413057]
3. Slc12a6: Thr991 [REACH, RLIMS-P; PMID 27782176]